MapMan bin: RNA biosynthesis > organelle machinery > transcriptional regulation
Species: Chlamydomonas reinhardtii
Database: MapMan bin assignment (PLAZA 5.0)
Identifier: 15.6.2
Parent bin: RNA biosynthesis > organelle machinery
Child terms with annotated genes: RNA biosynthesis > organelle machinery > transcriptional regulation > basal transcription factor (Sigma) (2); RNA biosynthesis > organelle machinery > transcriptional regulation > transcription factor (mTERF) (9)

RNA biosynthesis > organelle machinery > transcriptional regulation > basal transcription factor (Sigma) (2):
- CHLRE_03g193400v5 (uncharacterized protein)
- CHLRE_03g194950v5 (uncharacterized protein)

RNA biosynthesis > organelle machinery > transcriptional regulation > transcription factor (mTERF) (9):
CHLRE_16g651550v5, CHLRE_01g038300v5, CHLRE_10g445100v5, CHLRE_12g542500v5, CHLRE_14g611200v5, CHLRE_09g408051v5, CHLRE_12g560750v5, CHLRE_16g651650v5, CHLRE_10g427000v5
